# Protein homeostasis > proteolysis > cysteine-type peptidase activities > C2-class calcium-activated protease (Phytocalpain)

Organism: Ceratophyllum demersum
Source: MapMan bin assignment (PLAZA 5.0)

Genes assigned to this bin (2):
- CDE02G0627
- CDE02G1358

Identifier: 19.4.1.2
Parent bin: Protein homeostasis > proteolysis > cysteine-type peptidase activities
